# Sulfur metabolism - Microbulbifer hydrolyticus
KEGG pathway mhyd00920
Organism: Microbulbifer hydrolyticus (Prokaryotes > Bacteria > other Gammaproteobacteria > Microbulbifer)
Derived from the reference map by orthology, which does not show that the pathway is active here.
Class: Metabolism > Energy metabolism

Sulfur is an essential element for life and the metabolism of organic sulfur compounds plays an important role in the global sulfur cycle. Sulfur occurs in various oxidation states ranging from +6 in sulfate to -2 in sulfide (H2S). Sulfate reduction can occur in both an energy consuming assimilatory pathway and an energy producing dissimilatory pathway. The assimilatory pathway, which is found in a wide range of organisms, produces reduced sulfur compounds for the biosynthesis of S-containing amino acids and does not lead to direct excretion of sulfide. In the dissimilatory pathway, which is restricted to obligatory anaerobic bacterial and archaeal lineages, sulfate (or sulfur) is the terminal electron acceptor of the respiratory chain producing large quantities of inorganic sulfide. Both pathways start from the activation of sulfate by reaction with ATP to form adenylyl sulfate (APS). In the assimilatory pathway APS is converted to 3'-phosphoadenylyl sulfate (PAPS) and then reduced to sulfite, and sulfite is further reduced to sulfide by the assimilatory sulfite reductase. In the dissimilatory pathway APS is directly reduced to sulfite, and sulfite is further reduced to sulfide by the dissimilatory sulfite reductase. The capacity for oxidation of sulfur is quite widespread among bacteria and archaea, comprising phototrophs and chemolithoautotrophs. The SOX (sulfur-oxidation) system is a well-known sulfur oxidation pathway and is found in both photosynthetic and non-photosynthetic sulfur-oxidizing bacteria. Green sulfur bacteria and purple sulfur bacteria carry out anoxygenic photosynthesis with reduced sulfur compounds such as sulfide and elemental sulfur, as well as thiosulfate (in some species with the SOX system), as the electron donor for photoautotrophic growth. In some chemolithoautotrophic sulfur oxidizers (such as Thiobacillus denitrificans), it has been suggested that dissimilatory sulfur reduction enzymes operate in the reverse direction, forming a sulfur oxidation pathway from sulfite to APS and then to sulfate.

[Cysteine biosynthesis, serine => cysteine (module M00021, complete in this genome)]
(1) L-Serine => O-Acetyl-L-serine. L-Serine + Acetyl-CoA <=> O-Acetyl-L-serine + CoA (R00586, EC 2.3.1.30). Catalysed by serine O-acetyltransferase: cysE (GTQ55_02040), cysE (GTQ55_13465).
(2) O-Acetyl-L-serine + Hydrogen sulfide => L-Cysteine. O-Acetyl-L-serine + Hydrogen sulfide <=> L-Cysteine + Acetate (R00897, EC 2.5.1.47). Catalysed by cysteine synthase: cysK (GTQ55_01035).

[Assimilatory sulfate reduction, sulfate => H2S (module M00176, partly present)]
(1) Sulfate <=> Adenylyl sulfate. ATP + Sulfate <=> Diphosphate + Adenylyl sulfate (R00529, EC 2.7.7.4). Catalysed by sulfate adenylyltransferase: sat (GTQ55_13245).
(2) Adenylyl sulfate => 3'-Phosphoadenylyl sulfate. ATP + Adenylyl sulfate <=> ADP + 3'-Phosphoadenylyl sulfate (R00509, EC 2.7.1.25). Catalysed by adenylylsulfate kinase: cysC (GTQ55_07970).
(3) 3'-Phosphoadenylyl sulfate => Sulfite. Thioredoxin + 3'-Phosphoadenylyl sulfate <=> Thioredoxin disulfide + Sulfite + Adenosine 3',5'-bisphosphate (R02021, EC 1.8.4.8). Catalysed by phosphoadenosine phosphosulfate reductase: GTQ55_13150.
(4) Sulfite <=> Hydrogen sulfide. Hydrogen sulfide + 3 NADP+ + 3 H2O <=> Sulfite + 3 NADPH + 3 H+ (R00858, EC 1.8.1.2). Catalysed by sulfite reductase (NADPH) hemoprotein beta-component: GTQ55_09640.

[Dimethylsulfoniopropionate (DMSP) degradation, demethylation pathway, DMSP => methanethiol (module M00990, partly present)]
(1) S,S-Dimethyl-beta-propiothetin => 3-(Methylthio)propanoate. Reaction R10333. No gene is listed for this step.
(2) 3-(Methylthio)propanoate => 3-(Methylthio)propanoyl-CoA. ATP + 3-(Methylthio)propanoate + CoA <=> AMP + Diphosphate + 3-(Methylthio)propanoyl-CoA (R10820, EC 6.2.1.44). Catalysed by 3-(methylthio)propionyl---CoA ligase: GTQ55_12190.
(3) 3-(Methylthio)propanoyl-CoA => 3-(Methylthio)acryloyl-CoA. 3-(Methylthio)propanoyl-CoA + Acceptor <=> 3-(Methylthio)acryloyl-CoA + Reduced acceptor (R11130, EC 1.3.99.41). Catalysed by 3-(methylsulfanyl)propanoyl-CoA dehydrogenase: GTQ55_01930, GTQ55_07410.
(4) 3-(Methylthio)acryloyl-CoA => Methanethiol + Acetaldehyde. Reaction R10936. No gene is listed for this step.

[Further reactions]
  3'-Phosphoadenylyl sulfate => Adenylyl sulfate. 3'-Phosphoadenylyl sulfate + H2O <=> Adenylyl sulfate + Orthophosphate (R00508, EC 3.1.3.7). Catalysed by 3'(2'), 5'-bisphosphate nucleotidase: cysQ (GTQ55_01040).
  O-Succinyl-L-homoserine + Hydrogen sulfide => Succinate + L-Homocysteine. O-Succinyl-L-homoserine + Hydrogen sulfide <=> L-Homocysteine + Succinate (R01288, EC 2.5.1.-). Catalysed by O-succinylhomoserine sulfhydrylase: GTQ55_11835.
  Thiosulfate => Sulfite. Thiosulfate + Cyanide ion <=> Sulfite + Thiocyanate (R01931, EC 2.8.1.1). Catalysed by thiosulfate/3-mercaptopyruvate sulfurtransferase: GTQ55_09755, GTQ55_16545.
  L-Homoserine => O-Succinyl-L-homoserine. Succinyl-CoA + L-Homoserine <=> CoA + O-Succinyl-L-homoserine (R01777, EC 2.3.1.46). Catalysed by homoserine O-acetyltransferase/O-succinyltransferase: GTQ55_16850.

[Compounds on the reference map, across all species]
Acetate; Succinate; 3'-Phosphoadenylyl sulfate; Adenosine 3',5'-bisphosphate; Sulfate; L-Serine; L-Methionine; Acetaldehyde; Sulfur; Sulfite; L-Cysteine; L-Homocysteine; Propanoate; Adenylyl sulfate; Taurine; L-Homoserine; Hydrogen sulfide; Thiosulfate; Methanethiol; Acrylic acid; Dimethyl sulfide; Propenoyl-CoA; O-Acetyl-L-serine; 3-Hydroxypropanoate; O-Succinyl-L-homoserine; 4-Methylthio-2-oxobutanoic acid; Trithionate; Tetrathionate; S-Methyl-L-methionine; 2-(Methylthio)ethanesulfonate; S,S-Dimethyl-beta-propiothetin; 3-(Methylthio)propanoate; Dimethyl sulfone; Dimethyl sulfoxide; Methanesulfonic acid; Alkanesulfonate; S-Sulfanylglutathione; Polysulfide; 3-(Methylthio)propanoyl-CoA; 3-(Methylthio)acryloyl-CoA; (2R)-2-Hydroxy-4-(methylsulfanyl)butanoate; (2R)-4-(Dimethylsulfaniumyl)-2-hydroxybutanoate; Protein-trisulfide; 3-Aminopropyl(dimethyl)sulfanium; 3-Dimethylsulfoniopropionaldehyde

[Modules complete in this genome]
  Cysteine biosynthesis, serine => cysteine (M00021)

[Related pathways]
  Glycine, serine and threonine metabolism; Cysteine and methionine metabolism; Propanoate metabolism; Methane metabolism; Other carbon fixation pathways
